Protoheme biosynthesis in Pseudomonas kuykendallii

Class: Porphyrin-containing compound metabolism. Proteins placed by automatic annotation (unreviewed entries).

Sub-pathway: protoheme from protoporphyrin-IX
Step 1 of 1: protoporphyrin ferrochelatase (EC 4.98.1.1); coproporphyrin ferrochelatase (EC 4.99.1.9). Genes: hemH (SAMN05216287_2612, A0A1H3A827)
  heme b + 2 H(+) = protoporphyrin IX + Fe(2+) [RHEA:22584]
  Fe-coproporphyrin III + 2 H(+) = coproporphyrin III + Fe(2+) [RHEA:49572]

Not placed at a step:
Other members. Genes: SAMN05216287_0479 (A0A1H2RWD7)
